Protein modification > glycosylation > N-linked glycosylation > oligosaccharyl transferase (OST) complex > component STT3
Medicago truncatula, MapMan bin assignment (PLAZA 5.0)

Identifier: 18.1.1.5.7
Parent bin: Protein modification > glycosylation > N-linked glycosylation > oligosaccharyl transferase (OST) complex

Genes assigned to this bin (2):
- Medtr1g114250
- Medtr6g077750
